Organism: Salinisphaera hydrothermalis C41B8. Proteins placed by automatic annotation (unreviewed entries).

Sub-pathway: D-glyceraldehyde 3-phosphate and glycerone phosphate from D-glucose
Step 2 of 4: glucose-6-phosphate isomerase (EC 5.3.1.9). Genes: pgi (C41B8_08825, A0A084ILU2)
  alpha-D-glucose 6-phosphate = beta-D-fructose 6-phosphate [RHEA:11816]
Step 3 of 4: diphosphate--fructose-6-phosphate 1-phosphotransferase (EC 2.7.1.90). Genes: pfp (C41B8_04931, A0A084IPB4)
  beta-D-fructose 6-phosphate + diphosphate = beta-D-fructose 1,6-bisphosphate + phosphate + H(+) [RHEA:13613]
Step 4 of 4: fructose-bisphosphate aldolase (EC 4.1.2.13). Genes: C41B8_12424 (A0A084IJJ4)
  beta-D-fructose 1,6-bisphosphate = D-glyceraldehyde 3-phosphate + dihydroxyacetone phosphate [RHEA:14729]

Sub-pathway: D-glyceraldehyde 3-phosphate from glycerone phosphate
Step 1 of 1: triose-phosphate isomerase (EC 5.3.1.1). Genes: C41B8_14120 (A0A084IIW4), tpiA (C41B8_12325, A0A084IJU5)
  D-glyceraldehyde 3-phosphate = dihydroxyacetone phosphate [RHEA:18585]

Sub-pathway: pyruvate from D-glyceraldehyde 3-phosphate
Step 2 of 5: phosphoglycerate kinase (EC 2.7.2.3). Genes: pgk (C41B8_00475, A0A084IR44)
  (2R)-3-phosphoglycerate + ATP = (2R)-3-phospho-glyceroyl phosphate + ADP [RHEA:14801]
Step 3 of 5: phosphoglycerate mutase (2,3-diphosphoglycerate-dependent) (EC 5.4.2.11); phosphoglycerate mutase (2,3-diphosphoglycerate-independent) (EC 5.4.2.12). Genes: gpmA (C41B8_15260, A0A084II50)
  (2R)-2-phosphoglycerate = (2R)-3-phosphoglycerate [RHEA:15901]
Step 4 of 5: phosphopyruvate hydratase (EC 4.2.1.11). Genes: eno (C41B8_11965, A0A084IJZ7)
  (2R)-2-phosphoglycerate = phosphoenolpyruvate + H2O [RHEA:10164]
Step 5 of 5: pyruvate kinase (EC 2.7.1.40). Genes: C41B8_11338 (A0A084IKE5)
  pyruvate + ATP = phosphoenolpyruvate + ADP + H(+) [RHEA:18157]

Pathway: glycolysis (carbohydrate degradation) in Salinisphaera hydrothermalis C41B8.
